Glycine biosynthesis in Paraburkholderia steynii

Class: Amino-acid biosynthesis. Proteins placed by automatic annotation (unreviewed entries).

Sub-pathway: glycine from L-serine
Step 1 of 1: glycine hydroxymethyltransferase (EC 2.1.2.1). Genes: glyA (BZM27_48250, A0A4R0X9D9), glyA (BZM27_14070, A0A4R0XCP8), glyA (BZM27_08730, A0A4R0XEK9), glyA (SAMN04487926_103253, A0A7Z7B2G3), glyA (SAMN04487926_13465, A0A7Z7BFS1), glyA (SAMN04487926_11027, A0A7Z7FIX3), glyA (SAMN04487926_122135, A0A7Z7FK28), glyA (SAMN04487926_12850, A0A7Z7FM58)
  (6R)-5,10-methylene-5,6,7,8-tetrahydrofolate + glycine + H2O = (6S)-5,6,7,8-tetrahydrofolate + L-serine [RHEA:15481]
